Organism: Secundilactobacillus malefermentans. Proteins placed by automatic annotation (unreviewed entries).

Sub-pathway: UMP from uracil
Step 1 of 1: uracil phosphoribosyltransferase (EC 2.4.2.9). Genes: upp (C5L31_000624, A0A4R5NSD4)
  UMP + diphosphate = 5-phospho-alpha-D-ribose 1-diphosphate + uracil [RHEA:13017]

Sub-pathway: UMP from uridine
Step 1 of 1: uridine/cytidine kinase (EC 2.7.1.48). Genes: udk (C5L31_001138, A0A4R5NRN7)
  cytidine + ATP = CMP + ADP + H(+) [RHEA:24674]
  uridine + ATP = UMP + ADP + H(+) [RHEA:16825]

Pathway: UMP biosynthesis via salvage pathway (pyrimidine metabolism) in Secundilactobacillus malefermentans.
